superpathway of purine nucleotides de novo biosynthesis I

Organism: Catharanthus roseus
Source: CroseusCyc enzyme list, placed on PMN pathways by enzyme name (computationally predicted pathway/genome database)

Reaction steps:
[5-aminoimidazole ribonucleotide biosynthesis I]
1. 5-phospho-α-D-ribose 1-diphosphate + L-glutamine + H2O => 5-phospho-β-D-ribosylamine + diphosphate + L-glutamate (EC 2.4.2.14; PRPPAMIDOTRANS-RXN)
   enzyme: amidophosphoribosyltransferase, encoded by CRO_127597
2. 5-phospho-β-D-ribosylamine + ATP + glycine => H+ + ADP + phosphate + N1-(5-phospho-β-D-ribosyl)glycinamide (EC 6.3.4.13; GLYRIBONUCSYN-RXN)
   no enzyme is linked to this step in the database
3. an N10-formyltetrahydrofolate + N1-(5-phospho-β-D-ribosyl)glycinamide => a tetrahydrofolate + N2-formyl-N1-(5-phospho-β-D-ribosyl)glycinamide + H+ (EC 2.1.2.2; GART-RXN)
   enzyme: phosphoribosylglycinamide formyltransferase, encoded by CRO_124361
4. ATP + N2-formyl-N1-(5-phospho-β-D-ribosyl)glycinamide + L-glutamine + H2O => H+ + L-glutamate + ADP + phosphate + 2-(formamido)-N1-(5-phospho-β-D-ribosyl)acetamidine (EC 6.3.5.3; FGAMSYN-RXN)
   enzyme: phosphoribosylformylglycinamide synthetase, encoded by CRO_124255
5. ATP + 2-(formamido)-N1-(5-phospho-β-D-ribosyl)acetamidine => H+ + ADP + phosphate + 5-amino-1-(5-phospho-β-D-ribosyl)imidazole (EC 6.3.3.1; AIRS-RXN)
   enzyme: phosphoribosylformylglycinamide cyclo-ligase, encoded by CRO_113506
[inosine-5'-phosphate biosynthesis II]
6. 5-amino-1-(5-phospho-β-D-ribosyl)imidazole + CO2 <=> 2 H+ + 5-amino-1-(5-phospho-D-ribosyl)imidazole-4-carboxylate (EC 4.1.1.21; AIRCARBOXY-RXN)
   enzyme: phosphoribosylaminoimidazole carboxylase, encoded by CRO_122943
7. ATP + 5-amino-1-(5-phospho-D-ribosyl)imidazole-4-carboxylate + L-aspartate => H+ + ADP + phosphate + 5'-phosphoribosyl-4-(N-succinocarboxamide)-5-aminoimidazole (EC 6.3.2.6; SAICARSYN-RXN)
   enzyme: phosphoribosylaminoimidazole-succinocarboxamide synthase, encoded by CRO_108115, CRO_108116
8. 5'-phosphoribosyl-4-(N-succinocarboxamide)-5-aminoimidazole => fumarate + 5-amino-1-(5-phospho-D-ribosyl)imidazole-4-carboxamide (EC 4.3.2.2; AICARSYN-RXN)
   enzyme: 5'-phosphoribosyl-4-(N-succinocarboxamide)-5-aminoimidazole lyase, encoded by CRO_118800
9. an N10-formyltetrahydrofolate + 5-amino-1-(5-phospho-D-ribosyl)imidazole-4-carboxamide => a tetrahydrofolate + 5-formamido-1-(5-phospho-D-ribosyl)-imidazole-4-carboxamide (EC 2.1.2.3; AICARTRANSFORM-RXN)
   enzyme: AICAR transformylase, encoded by CRO_108488
10. 5-formamido-1-(5-phospho-D-ribosyl)-imidazole-4-carboxamide => IMP + H2O (EC 3.5.4.10; IMPCYCLOHYDROLASE-RXN)
   enzyme: IMP cyclohydrolase, encoded by CRO_108488
[guanosine ribonucleotides de novo biosynthesis]
11. IMP + H2O + NAD+ <=> XMP + NADH + H+ (EC 1.1.1.205; IMP-DEHYDROG-RXN)
   enzyme: inosine 5'-monophosphate dehydrogenase, encoded by CRO_138681
12. XMP + H2O + L-glutamine + ATP => 2 H+ + L-glutamate + GMP + diphosphate + AMP (EC 6.3.5.2; GMP-SYN-GLUT-RXN)
   enzyme: xanthosine-5'-phosphate:L-glutamine amido-ligase (AMP-forming), encoded by CRO_130294
13. ATP + GMP <=> ADP + GDP (EC 2.7.4.8; GUANYL-KIN-RXN)
   enzyme: guanylate kinase, encoded by CRO_135695, CRO_116429
14. ATP + GDP => ADP + GTP (EC 2.7.4.6; GDPKIN-RXN)
   no enzyme is linked to this step in the database
[guanosine deoxyribonucleotides de novo biosynthesis I]
15. GDP + a reduced thioredoxin => dGDP + an oxidized thioredoxin + H2O (EC 1.17.4.1; GDPREDUCT-RXN)
   enzyme: ribonucleoside-diphosphate reductase, encoded by CRO_117329, CRO_134126, CRO_118099, CRO_107043, CRO_128783, CRO_102235, CRO_102236, CRO_102237, CRO_102238, CRO_102239, CRO_102240, CRO_102241
16. ATP + dGDP => ADP + dGTP (EC 2.7.4.6; DGDPKIN-RXN)
   no enzyme is linked to this step in the database
[adenosine ribonucleotides de novo biosynthesis]
17. L-aspartate + IMP + GTP => adenylosuccinate + phosphate + GDP + 2 H+ (EC 6.3.4.4; ADENYLOSUCCINATE-SYNTHASE-RXN)
   enzyme: adenylosuccinate synthetase, encoded by CRO_116457
18. adenylosuccinate => AMP + fumarate (EC 4.3.2.2; AMPSYN-RXN)
   enzyme: adenylosuccinate lyase, encoded by CRO_118800
19. ATP + AMP <=> 2 ADP (EC 2.7.4.3; ADENYL-KIN-RXN)
   enzyme: adenylate kinase, encoded by CRO_136594, CRO_130810, CRO_134107, CRO_129654, CRO_123803, CRO_102117, CRO_105507
[adenosine deoxyribonucleotides de novo biosynthesis I]
20. ADP + a reduced thioredoxin => dADP + an oxidized thioredoxin + H2O (EC 1.17.4.1; ADPREDUCT-RXN)
21. ATP + dADP => ADP + dATP (EC 2.7.4.6; DADPKIN-RXN)
   no enzyme is linked to this step in the database

Genes (33): CRO_127597, CRO_124361, CRO_124255, CRO_113506, CRO_122943, CRO_108115, CRO_108116, CRO_118800, CRO_108488, CRO_138681, CRO_130294, CRO_135695, CRO_116429, CRO_117329, CRO_134126, CRO_118099, CRO_107043, CRO_128783, CRO_102235, CRO_102236, CRO_102237, CRO_102238, CRO_102239, CRO_102240, CRO_102241, CRO_116457, CRO_136594, CRO_130810, CRO_134107, CRO_129654, CRO_123803, CRO_102117, CRO_105507

Identifier: PWY-841
Synonyms: purine biosynthesis 2
Pathway class: Purine Nucleotide De Novo Biosynthesis
Sub-pathways: guanosine deoxyribonucleotides de novo biosynthesis I; guanosine ribonucleotides de novo biosynthesis; adenosine ribonucleotides de novo biosynthesis; inosine-5'-phosphate biosynthesis II; 5-aminoimidazole ribonucleotide biosynthesis I
Linked pathways: glycine -> glycine biosynthesis I
Evidence in the reference record: computational

Summary (from the reference record of this pathway):
Purine nucleotides participate in many aspects of cellular metabolism including the structure of DNA and RNA, serving as enzyme cofactors, functioning in cellular signaling, acting as phosphate group donors, and generating cellular energy. Maintenance of the proper balance of intracellular pools of these nucleotides is critical to normal function. This occurs through a combination of de novo biosynthesis and salvage pathways for pre-existing purine bases, nucleosides and nucleotides. The de novo biosynthetic pathway for purine nucleotides is highly conserved among organisms, but its regulation and the organization of the genes encoding the enzymes vary. This fourteen step pathway contains ten steps that branch at IMP to form AMP and GMP, each in two steps. Regulation of the pathway has been well studied in microbes such as Escherichia coli, Bacillus subtilis and Saccharomyces cerevisiae, but little is known about its regulation in higher eukaryotes (metazoa and plants [PMID 8938402]). The pathway appears to vary in archaea [PMID 9150241]. Some organisms, such as the mycoplasmas, do not biosynthesize purine and pyrimidine bases de novo and must rely on salvage pathways [PMID 11737647]. In Saccharomyces cerevisiae regulation of the pathway occurs at both the enzyme level as shown in this pathway, and at the genetic level. For example, at the genetic level positive-acting regulatory proteins Bas1 and Pho2 and biosynthetic intermediates 5'-phosphoribosyl-4-(N-succinocarboxamide)-5-aminoimidazole and/or 5-amino-1-(5-phospho-D-ribosyl)imidazole-4-carboxamide are required to derepress ADE gene expression. Reviewed in [PMID 17052198] and [PMID 1574589].
